Organism: Yoonia vestfoldensis. Proteins placed by automatic annotation (unreviewed entries).

Sub-pathway: L-tryptophan from chorismate
Step 1 of 5: anthranilate synthase (EC 4.1.3.27). Genes: trpE (LOKVESSMR4R_01255, A0A1Y0EB05)
  chorismate + L-glutamine = anthranilate + pyruvate + L-glutamate + H(+) [RHEA:21732]
Step 2 of 5: anthranilate phosphoribosyltransferase (EC 2.4.2.18). Genes: trpD (LOKVESSMR4R_01252, A0A1Y0EAE1)
  N-(5-phospho-beta-D-ribosyl)anthranilate + diphosphate = 5-phospho-alpha-D-ribose 1-diphosphate + anthranilate [RHEA:11768]
Step 3 of 5: phosphoribosylanthranilate isomerase (EC 5.3.1.24). Genes: trpF (LOKVESSMR4R_02212, A0A1Y0EDM3)
  N-(5-phospho-beta-D-ribosyl)anthranilate = 1-(2-carboxyphenylamino)-1-deoxy-D-ribulose 5-phosphate [RHEA:21540]
Step 4 of 5: indole-3-glycerol-phosphate synthase (EC 4.1.1.48). Genes: trpC (LOKVESSMR4R_01250, A0A1Y0EAC3)
  1-(2-carboxyphenylamino)-1-deoxy-D-ribulose 5-phosphate + H(+) = (1S,2R)-1-C-(indol-3-yl)glycerol 3-phosphate + CO2 + H2O [RHEA:23476]
Step 5 of 5: tryptophan synthase (EC 4.2.1.20). Genes: trpB (LOKVESSMR4R_02211, A0A1Y0EDI2), trpA (LOKVESSMR4R_02202, A0A1Y0EDK9)
  (1S,2R)-1-C-(indol-3-yl)glycerol 3-phosphate + L-serine = D-glyceraldehyde 3-phosphate + L-tryptophan + H2O [RHEA:10532]

Pathway: L-tryptophan biosynthesis (amino-acid biosynthesis) in Yoonia vestfoldensis.
